Pathway: Acarbose and validamycin biosynthesis - Arthrobacter koreensis
KEGG pathway ako00525
Organism: Arthrobacter koreensis (Prokaryotes > Bacteria > Actinomycetota > Arthrobacter)
Genes are placed on KEGG's reference pathway by orthology. The organism may not use every step.
Only part of this genome's gene assignments is listed here.
Class: Metabolism > Biosynthesis of other secondary metabolites

## Reactions
- D-Glucose 1-phosphate => dTDP-glucose. dTTP + D-Glucose 1-phosphate <=> Diphosphate + dTDP-glucose (R02328, EC 2.7.7.24). Catalysed by glucose-1-phosphate thymidylyltransferase: rfbA (N9A08_11140).
- dTDP-glucose => dTDP-4-oxo-6-deoxy-D-glucose. dTDP-glucose <=> dTDP-4-oxo-6-deoxy-D-glucose + H2O (R06513, EC 4.2.1.46). Catalysed by dTDP-glucose 4,6-dehydratase: rfbB (N9A08_11130).
